# Protein homeostasis > ubiquitin-proteasome system > ubiquitin-fold protein conjugation > URM conjugation > ubiquitin-fold protein (URM1)

Organism: Petunia axillaris
Source: MapMan bin assignment (PLAZA 5.0)

Genes assigned to this bin (1):
- Peaxi162Scf00021g00237

Identifier: 19.2.2.7.1
Parent bin: Protein homeostasis > ubiquitin-proteasome system > ubiquitin-fold protein conjugation > URM conjugation
